Organism: Oryza glaberrima
Source: OglaberrimaCyc enzyme list, placed on PMN pathways by enzyme name (computationally predicted pathway/genome database)

Reaction steps:
1. L-phenylalanine => trans-cinnamate + ammonium (EC 4.3.1.25, 4.3.1.24)
   enzyme: phenylalanine ammonia-lyase, encoded by ORGLA04G0159500, ORGLA04G0159700, ORGLA12G0122600, ORGLA02G0214200, ORGLA02G0214300, ORGLA02G0214400, ORGLA02G0214500, ORGLA05G0149600
2. H+ + trans-cinnamate + dioxygen + NADPH => H2O + NADP+ + 4-coumarate (EC 1.14.13.11)
   enzyme: cinnamate 4-hydroxylase, encoded by ORGLA02G0140700, ORGLA02G0140800, ORGLA01G0291500, ORGLA05G0099000
3. 4-coumarate + coenzyme A + ATP => (E)-4-coumaroyl-CoA + AMP + diphosphate (EC 6.2.1.12)
   enzyme: 4-coumarate--CoA ligase, encoded by ORGLA09G0153900, ORGLA08G0145000, ORGLA08G0065300, ORGLA03G0038200, ORGLA03G0021700, ORGLA06G0195400, ORGLA02G0054100
4. (R+)-3-(4-hydroxyphenyl)lactate + (E)-4-coumaroyl-CoA => 4-coumaroyl-4'-hydroxyphenyllactate + coenzyme A (EC 2.3.1.-)
   no enzyme is linked to this step in the database
5. 4-coumaroyl-4'-hydroxyphenyllactate + a reduced [NADPH-hemoprotein reductase] + dioxygen => 4-coumaroyl-3',4'-dihydroxyphenyllactate + an oxidized [NADPH-hemoprotein reductase] + H2O (EC 1.14.14.-)
   no enzyme is linked to this step in the database
6. 4-coumaroyl-3',4'-dihydroxyphenyllactate + a reduced [NADPH-hemoprotein reductase] + dioxygen => rosmarinate + an oxidized [NADPH-hemoprotein reductase] + H2O (EC 1.14.14.-)
   no enzyme is linked to this step in the database
7. 4-coumaroyl-4'-hydroxyphenyllactate + a reduced [NADPH-hemoprotein reductase] + dioxygen => caffeoyl-4'-hydroxyphenyllactate + an oxidized [NADPH-hemoprotein reductase] + H2O (EC 1.14.14.-)
   no enzyme is linked to this step in the database
   follows step 4
8. caffeoyl-4'-hydroxyphenyllactate + a reduced [NADPH-hemoprotein reductase] + dioxygen => rosmarinate + an oxidized [NADPH-hemoprotein reductase] + H2O (EC 1.14.14.-)
   no enzyme is linked to this step in the database
9. L-tyrosine + 2-oxoglutarate <=> 3-(4-hydroxyphenyl)pyruvate + L-glutamate (EC 2.6.1.1, 2.6.1.57, 2.6.1.5, 2.6.1.27)
   enzyme: tyrosine aminotransferase, encoded by ORGLA01G0046600, ORGLA02G0119300
10. 3-(4-hydroxyphenyl)pyruvate + NAD(P)H + H+ => (R+)-3-(4-hydroxyphenyl)lactate + NAD(P)+ (EC 1.1.1.237)
   enzyme: (R+)-3-(4-hydroxyphenyl)lactate:NADP+ oxidoreductase, encoded by ORGLA01G0072900

Genes (22): ORGLA04G0159500, ORGLA04G0159700, ORGLA12G0122600, ORGLA02G0214200, ORGLA02G0214300, ORGLA02G0214400, ORGLA02G0214500, ORGLA05G0149600, ORGLA02G0140700, ORGLA02G0140800, ORGLA01G0291500, ORGLA05G0099000, ORGLA09G0153900, ORGLA08G0145000, ORGLA08G0065300, ORGLA03G0038200, ORGLA03G0021700, ORGLA06G0195400, ORGLA02G0054100, ORGLA01G0046600, ORGLA02G0119300, ORGLA01G0072900

The pathway described above is: rosmarinic acid biosynthesis I

Identifier: PWY-5048
Pathway class: Rosmarinate Biosynthesis
Part of: superpathway of rosmarinic acid biosynthesis
Linked pathways: L-tyrosine -> rosmarinic acid biosynthesis II -> L-tyrosine biosynthesis II
Expected taxonomic range: Tracheophyta
Expected taxonomic range: Tracheophyta
References: PMID 12482446, 12721853, 16133208, 11943155, 5484678, 15284489

Summary (from the reference record of this pathway):
General background: Rosmarinic acid (RA) is an ester of caffeic acid and 3,4-dihydrophenyllactic acid and is widely spread in species of the Lamiaceae and Boraginaceae [PMID 12482446] but also occurs in lower plants such as ferns and hornworts [PMID 12721853]. Beside rosmarinic acid its 3'-O-β-glucoside (rosmarinic acid 3'-O-β-glucoside) has been identified in the hornwort Anthoceros agrestis [PMID 16133208] accumulating up to 1% of the cell dry weight. Other rosmarinic acid derivatives of biological importance are lithospermic acid, a conjugate of rosmarinic acid and caffeic acid, and lithospermic acid B a dimer of rosmarinic acid [PMID 12482446]. The biosynthesis of rosmarinic acid has been extensively studied for two reasons. Rosmarinic acid has been shown to be a useful compound with regard to medicine virtue and as food additive. In addition, RA is considered as a preformed, constitutively accumulated compound involved in the defense against microbes. The other reason was the challenge to unravel the interesting biosynthesis consisting of two parallel biosynthetic pathways that have to be regulated in a coordinated manner [PMID 11943155]. About the pathway: The first report about the biosynthetic route of rosmarinic acid was published in 1970 [PMID 5484678] demonstrating the involvement of two aromatic amino acids, L-tyrosine and L-phenylalanine in the biogenesis of rosmarinate. Since then the entire pathway has been elucidated, mostly in Coleus blumei (syn. Solenostemon scutellarioides - Lamiaceae family) including most of the involved enzymatic steps. Coumaroyl-CoA is one of the essential components being used for the assembly of rosmarinic acid. It is derived from L-phenylalanine in three well characterized enzymatic steps in plants catalyzed by L-phenylalanine-ammonia-lyase (PAL), cinnamic acid 4-hydroxylase (C4H) and 4-coumaric acid-CoA ligase (4CL) (compare phenylpropanoid biosynthesis, initial reactions). Some of those enzymes have been purified from lower plants like hornworts as well [PMID 12721853] indicating that the general biosynthetic route of rosmarinic acid seems to be identical in higher and lower plants. The other metabolic branch contributing to the biosynthesis of RA originates from L-tyrosine resulting in the formation of 4-hydroxyphenyllactate (4HPL). The two moieties of the parallel pathways are connected by rosmarinic acid synthase (RAS) catalyzing a transesterification reaction. The RAS accepted caffeoyl-CoA and 3,4-dihydroxyphenyllactic acid (DHPL) resulting in the formation of rosmarinic acid. It should be noted that only the R(+)-stereoisomer of 3,4-dihydroxyphenyllactic acid is accepted by the RAS. On the other side 4-coumaroyl-CoA and either DHPL or its monohydroxylated isomer, 4-hydroxyphenyllactic acid (pHPL) was converted to their corresponding coumaroyl-hydroxyphenyllactates. The enzymatic capability of RAS and the precedent enzyme hydroxypuruvate reductase [PMID 15284489] to accept different substrates (mono- or dihydroxylated forms of phenyllactates/phenylacetates) prompted the proposition for a potential second biosynthetic route for RA (rosmarinic acid biosynthesis II). The last steps in this pathway are catalyzed by two cytochrome P450 dependent monooxygenases introducing hydroxyl groups to the 3- and 3'-position of 4-coumaroyl-4'-hydroxyphenyllactate [PMID 11943155]. Whereas the 3-hydroxylation of this hydroxycinnamic acid ester has been established the 3'-hydroxylation has yet to be fully characterized.
